One subsystem of EMBL GEMs Lactobacillus ozensis DSM 23829 JCM 17196, a genome-scale metabolic model of Lactobacillus ozensis DSM 23829 JCM 17196: 9 reactions and 6 genes.
The model file names no subsystems; reactions are grouped by the subsystem or pathway that their identifiers have in BiGG, VMH, KEGG or MetaCyc, so a group may be only a fragment of its pathway.

1. Dihydrofolate reductase
   7,8-Dihydrofolate + Nicotinamide adenine dinucleotide phosphate <=> Nicotinamide adenine dinucleotide phosphate - reduced + Folate  (cytosol)
   Genes: WP_056966895.1

2. Formate-tetrahydrofolate ligase, EC 6.3.4.3
   ATP + Formate + 5,6,7,8-Tetrahydrofolate => 10-Formyltetrahydrofolate + ADP + Phosphate  (cytosol)
   Genes: WP_054657136.1 or WP_056966327.1

3. Methenyltetrahydrofolate cyclohydrolase, EC 3.5.4.9
   H2O + 5,10-Methenyltetrahydrofolate <=> 10-Formyltetrahydrofolate + H+  (cytosol)
   Genes: WP_054657136.1 or WP_056966327.1

4. Glycolaldehyde dehydrogenase, EC 1.2.1.21
   Glycolaldehyde + H2O + Nicotinamide adenine dinucleotide => Glycolate + 2 H+ + Nicotinamide adenine dinucleotide - reduced  (cytosol)

5. Methylenetetrahydrofolate dehydrogenase (NADP), EC 1.5.1.5
   5,10-Methylenetetrahydrofolate + Nicotinamide adenine dinucleotide phosphate <=> 5,10-Methenyltetrahydrofolate + Nicotinamide adenine dinucleotide phosphate - reduced  (cytosol)
   Genes: WP_054657136.1

6. Tetrahydrofolate aminomethyltransferase, EC 2.1.2.10
   H2O + 5,10-Methenyltetrahydrofolate => 5-Formyltetrahydrofolate + H+  (cytosol)
   Genes: WP_054657006.1

7. Aminomethyltransferase, EC 2.1.2.10
   5-Formyltetrahydrofolate + H+ => H2O + 5,10-Methenyltetrahydrofolate  (cytosol)
   Genes: WP_054657160.1

8. 5 formethyltetrahydrofolate cyclo ligase, EC 6.3.3.2
   5-Formyltetrahydrofolate + ATP => ADP + 5,10-Methenyltetrahydrofolate + Phosphate  (cytosol)
   Genes: WP_054657160.1

9. 5 10 methylenetetrahydrofolatereductase  NADPH, EC 1.5.1.20
   2 H+ + 5,10-Methylenetetrahydrofolate + Nicotinamide adenine dinucleotide phosphate - reduced => 5-Methyltetrahydrofolate + Nicotinamide adenine dinucleotide phosphate  (cytosol)
   Genes: WP_056965548.1

Genes: WP_056966895.1, WP_054657160.1, WP_054657136.1, WP_056966327.1, WP_056965548.1, WP_054657006.1

Subsystem: Folate Metabolism